A KEGG organism pathway
Organism: Enterococcus mundtii (Prokaryotes > Bacteria > Bacilli > Enterococcus)
Projected from a reference pathway through KEGG orthologs, so not all of it need apply to this organism.

Reactions:
* L-Glutamate => L-Glutamyl 5-phosphate. ATP + L-Glutamate <=> ADP + L-Glutamyl 5-phosphate (R00239, EC 2.7.2.11). Catalysed by glutamate 5-kinase: EMQU_2772.
* L-Glutamyl 5-phosphate => L-Glutamate 5-semialdehyde. L-Glutamate 5-semialdehyde + Orthophosphate + NADP+ <=> L-Glutamyl 5-phosphate + NADPH + H+ (R03313, EC 1.2.1.41). Catalysed by glutamate-5-semialdehyde dehydrogenase: EMQU_2773.

This pathway is Carbapenem biosynthesis - Enterococcus mundtii.
KEGG pathway emu00332
Class: Metabolism > Biosynthesis of other secondary metabolites
